Basal transcription factors - Paenibacillus lentus
KEGG pathway plen03022
Organism: Paenibacillus lentus (Prokaryotes > Bacteria > Bacilli > Paenibacillus)
The steps and any description are KEGG's general ones. This genome's genes are matched to them by orthology.
Class: Genetic Information Processing > Transcription

Genes
EIM92_13105: helicase [K10843; EC 5.6.2.4]
EIM92_05695: ATP-dependent DNA helicase [K10844; EC 5.6.2.3]
